Path2Models BMID000000141691: Tyrosine metabolism
Organism: Rickettsia peacockii (strain Rustic)
5 reactions and 2 genes.
The model assigns no subsystems; reactions are grouped by the KEGG pathway of their KEGG reaction, so a group may be only a fragment of its pathway. Arrows are two-way because the pipeline did not curate directions.

1. Succinate-semialdehyde:NAD+ oxidoreductase, EC 1.2.1.16, 1.2.1.24
   2 H(+) + NADH(2-) + succinate(2-) <-> 4-oxobutanoate + H2O + NAD(+)  (intracellular)
   Genes: RPR_00540
   KEGG R00713

2. Succinate-semialdehyde:NADP+ oxidoreductase, EC 1.2.1.16, 1.2.1.79
   2 H(+) + succinate(2-) + NADPH <-> 4-oxobutanoate + H2O + NADP(+)  (intracellular)
   Genes: RPR_00540
   KEGG R00714

3. L-tyrosine:2-oxoglutarate aminotransferase, EC 2.6.1.1, 2.6.1.5, 2.6.1.57, 2.6.1.9
   2-oxoglutarate + L-tyrosine zwitterion <-> 3-(4-hydroxyphenyl)pyruvate + L-glutamate  (intracellular)
   Genes: RPR_02700
   KEGG R00734

4. L-Tyrosine:oxygen oxidoreductase (deaminating), EC 1.4.3.2
   H(+) + H2O + dioxygen + L-tyrosine zwitterion <-> H(+) + NH4(+) + 3-(4-hydroxyphenyl)pyruvate + hydrogen peroxide  (intracellular)
   Genes: RPR_02700
   KEGG R00729

5. L-tyrosine:pyruvate aminotransferase, EC 2.6.1.58
   pyruvate + L-tyrosine zwitterion <-> 3-(4-hydroxyphenyl)pyruvate + L-alanine zwitterion  (intracellular)
   Genes: RPR_02700
   KEGG R09254

Genes: RPR_00540, RPR_02700